Pathway: Phosphatidylinositol signaling system - Galeopterus variegatus (Sunda flying lemur)
KEGG pathway gvr04070
Organism: Galeopterus variegatus (Sunda flying lemur) (Eukaryotes > Animals > Mammals > Dermoptera)
The steps and any description are KEGG's general ones. This genome's genes are matched to them by orthology.
Class: Environmental Information Processing > Signal transduction

## Reactions
* 1D-myo-Inositol 3-phosphate => myo-Inositol. 1D-myo-Inositol 3-phosphate + H2O <=> myo-Inositol + Orthophosphate (R01187, EC 3.1.3.25). Catalysed by myo-inositol-1(or 4)-monophosphatase: IMPA1 (103596943), IMPA2 (103598175).
* myo-Inositol + CDP-diacylglycerol => 1-Phosphatidyl-D-myo-inositol. CDP-diacylglycerol + myo-Inositol <=> CMP + 1-Phosphatidyl-D-myo-inositol (R01802, EC 2.7.8.11). Catalysed by CDP-diacylglycerol--inositol 3-phosphatidyltransferase: CDIPT (103600304).
* 1-Phosphatidyl-D-myo-inositol => 1,2-Diacyl-sn-glycerol + Inositol 1-phosphate. 1-Phosphatidyl-D-myo-inositol + H2O <=> Inositol 1-phosphate + 1,2-Diacyl-sn-glycerol (R03332, EC 3.1.4.11). Catalysed by phosphatidylinositol phospholipase C, gamma-1: PLCG1 (103606318); phosphatidylinositol phospholipase C, delta: PLCD4 (103588915), PLCD3 (103595999), PLCD1 (103602095); phosphatidylinositol phospholipase C, beta: PLCB3 (103586228), 103588545, 103591300, PLCB1 (103596484), PLCB4 (103606378); phosphatidylinositol phospholipase C, gamma-2: PLCG2 (103591521); phosphatidylinositol phospholipase C, zeta: PLCZ1 (103594586).
* Inositol 1-phosphate => myo-Inositol. Inositol 1-phosphate + H2O <=> myo-Inositol + Orthophosphate (R01185, EC 3.1.3.25). Catalysed by myo-inositol-1(or 4)-monophosphatase: IMPA1, IMPA2.
* 1,2-Diacyl-sn-glycerol => Phosphatidate. ATP + 1,2-Diacyl-sn-glycerol <=> ADP + Phosphatidate (R02240, EC 2.7.1.107). Catalysed by diacylglycerol kinase (ATP): DGKH (103587678), DGKQ (103587958), DGKZ (103588715), DGKB (103594813), DGKE (103597061), 103599056, DGKG (103599242), DGKD (103603782), DGKK (103608788), 103610795.
* Phosphatidate => CDP-diacylglycerol. CTP + Phosphatidate <=> Diphosphate + CDP-diacylglycerol (R01799, EC 2.7.7.41). Catalysed by phosphatidate cytidylyltransferase: CDS1 (103591510), CDS2 (103606081).
* 1-Phosphatidyl-D-myo-inositol => 1-Phosphatidyl-1D-myo-inositol 4-phosphate. ATP + 1-Phosphatidyl-D-myo-inositol <=> ADP + 1-Phosphatidyl-1D-myo-inositol 4-phosphate (R03361, EC 2.7.1.67). Catalysed by phosphatidylinositol 4-kinase A: PI4KA (103603506); phosphatidylinositol 4-kinase type 2: 103582776, PI4K2A (103590899), PI4K2B (103594028); phosphatidylinositol 4-kinase B: PI4KB (103605571).
* 1-Phosphatidyl-1D-myo-inositol 4-phosphate => 1-Phosphatidyl-D-myo-inositol 4,5-bisphosphate. ATP + 1-Phosphatidyl-1D-myo-inositol 4-phosphate <=> ADP + 1-Phosphatidyl-D-myo-inositol 4,5-bisphosphate (R03469, EC 2.7.1.68). Catalysed by 1-phosphatidylinositol-4-phosphate 5-kinase: PIP5K1B (103596896), PIP5K1C (103598843), PIP5K1A (103600026).
* 1-Phosphatidyl-D-myo-inositol 4,5-bisphosphate => D-myo-Inositol 1,4,5-trisphosphate + 1,2-Diacyl-sn-glycerol. 1-Phosphatidyl-D-myo-inositol 4,5-bisphosphate + H2O <=> D-myo-Inositol 1,4,5-trisphosphate + 1,2-Diacyl-sn-glycerol (R03435, EC 3.1.4.11). Catalysed by phosphatidylinositol phospholipase C, gamma-1: PLCG1; phosphatidylinositol phospholipase C, delta: PLCD4, PLCD3, PLCD1; phosphatidylinositol phospholipase C, beta: PLCB3, 103588545, 103591300, PLCB1, PLCB4; phosphatidylinositol phospholipase C, gamma-2: PLCG2; phosphatidylinositol phospholipase C, zeta: PLCZ1.
* D-myo-Inositol 1,4,5-trisphosphate => 1D-myo-Inositol 1,4-bisphosphate. D-myo-Inositol 1,4,5-trisphosphate + H2O <=> 1D-myo-Inositol 1,4-bisphosphate + Orthophosphate (R03394, EC 3.1.3.56). Catalysed by inositol polyphosphate 5-phosphatase INPP5A: 103599063.
* 1D-myo-Inositol 1,4-bisphosphate => myo-Inositol 4-phosphate. 1D-myo-Inositol 1,3,4-trisphosphate + H2O <=> D-myo-Inositol 3,4-bisphosphate + Orthophosphate (R03427, EC 3.1.3.57). Catalysed by inositol polyphosphate 1-phosphatase: INPP1 (103602368), 103609321.
* myo-Inositol 4-phosphate => myo-Inositol. myo-Inositol 4-phosphate + H2O <=> myo-Inositol + Orthophosphate (R01186, EC 3.1.3.25). Catalysed by myo-inositol-1(or 4)-monophosphatase: IMPA1, IMPA2.
* D-myo-Inositol 1,4,5-trisphosphate => 1D-myo-Inositol 1,3,4,5-tetrakisphosphate. ATP + D-myo-Inositol 1,4,5-trisphosphate <=> ADP + 1D-myo-Inositol 1,3,4,5-tetrakisphosphate (R03433, EC 2.7.1.127). Catalysed by 1D-myo-inositol-triphosphate 3-kinase: ITPKB (103599423), ITPKA (103603108), ITPKC (103603552).
* 1D-myo-Inositol 1,3,4,5-tetrakisphosphate => 1D-myo-Inositol 1,3,4-trisphosphate. 1D-myo-Inositol 1,3,4,5-tetrakisphosphate + H2O <=> 1D-myo-Inositol 1,3,4-trisphosphate + Orthophosphate (R03430, EC 3.1.3.56). Catalysed by inositol polyphosphate 5-phosphatase INPP5A: 103599063.
* 1D-myo-Inositol 1,3,4-trisphosphate => D-myo-Inositol 3,4-bisphosphate. 1D-myo-Inositol 1,4-bisphosphate + H2O <=> myo-Inositol 4-phosphate + Orthophosphate (R03393, EC 3.1.3.57). Catalysed by inositol polyphosphate 1-phosphatase: INPP1, 103609321.
* 1D-myo-Inositol 1,3,4-trisphosphate => 1D-myo-Inositol 1,3,4,6-tetrakisphosphate. ATP + 1D-myo-Inositol 1,3,4-trisphosphate <=> ADP + 1D-myo-Inositol 1,3,4,6-tetrakisphosphate (R03429, EC 2.7.1.159). Catalysed by inositol-1,3,4-trisphosphate 5/6-kinase / inositol-tetrakisphosphate 1-kinase: ITPK1 (103610819).
* 1D-myo-Inositol 1,3,4,6-tetrakisphosphate => 1D-myo-Inositol 1,3,4,5,6-pentakisphosphate. ATP + 1D-myo-Inositol 1,3,4,6-tetrakisphosphate <=> ADP + 1D-myo-Inositol 1,3,4,5,6-pentakisphosphate (R03478, EC 2.7.1.140). Catalysed by inositol-polyphosphate multikinase: IPMK (103596511).
* 1D-myo-Inositol 1,3,4,5,6-pentakisphosphate => Phytic acid. Phytic acid + ADP <=> 1D-myo-Inositol 1,3,4,5,6-pentakisphosphate + ATP (R05202, EC 2.7.1.158). Catalysed by inositol-pentakisphosphate 2-kinase: IPPK (103595841).
* Phytic acid => 1-Diphosinositol pentakisphosphate. ATP + Phytic acid <=> ADP + 1-Diphosinositol pentakisphosphate (R05799, EC 2.7.4.24). Catalysed by inositol-hexakisphosphate/diphosphoinositol-pentakisphosphate 1-kinase: PPIP5K2 (103593465), PPIP5K1 (103598547).
* 1-Diphosinositol pentakisphosphate => 1D-myo-Inositol 1,5-bis(diphosphate) 2,3,4,6-tetrakisphosphate. ATP + 1-Diphosinositol pentakisphosphate <=> ADP + 1D-myo-Inositol 1,5-bis(diphosphate) 2,3,4,6-tetrakisphosphate (R10548, EC 2.7.4.21). Catalysed by inositol-hexakisphosphate 5-kinase: IP6K2 (103584934), IP6K1 (103589546), IP6K3 (103597696).
* Phytic acid => 5-PP-InsP5. ATP + Phytic acid <=> ADP + 5-PP-InsP5 (R09087, EC 2.7.4.21). Catalysed by inositol-hexakisphosphate 5-kinase: IP6K2, IP6K1, IP6K3.
* 5-PP-InsP5 => 1D-myo-Inositol 1,5-bis(diphosphate) 2,3,4,6-tetrakisphosphate. ATP + 5-PP-InsP5 <=> ADP + 1D-myo-Inositol 1,5-bis(diphosphate) 2,3,4,6-tetrakisphosphate (R08964, EC 2.7.4.24). Catalysed by inositol-hexakisphosphate/diphosphoinositol-pentakisphosphate 1-kinase: PPIP5K2, PPIP5K1.
* 1D-myo-Inositol 1,3,4-trisphosphate => D-myo-Inositol 1,3-bisphosphate. 1D-myo-Inositol 1,3,4-trisphosphate + H2O <=> D-myo-Inositol 1,3-bisphosphate + Orthophosphate (R10950, EC 3.1.3.66). Catalysed by inositol polyphosphate-4-phosphatase: INPP4B (103599152), INPP4A (103604023).
* D-myo-Inositol 1,3-bisphosphate => Inositol 1-phosphate. D-myo-Inositol 1,3-bisphosphate + H2O <=> Inositol 1-phosphate + Orthophosphate (R03330, EC 3.1.3.64). Catalysed by myotubularin: MTM1 (103604693).
* 1D-myo-Inositol 1,3,4,5-tetrakisphosphate => 1D-myo-Inositol 1,3,4,5,6-pentakisphosphate. ATP + 1D-myo-Inositol 1,3,4,5-tetrakisphosphate <=> ADP + 1D-myo-Inositol 1,3,4,5,6-pentakisphosphate (R10953, EC 2.7.1.151). Catalysed by inositol-polyphosphate multikinase: IPMK.
* D-myo-Inositol 1,4,5-trisphosphate => 1D-myo-Inositol 1,4,5,6-tetrakisphosphate. ATP + D-myo-Inositol 1,4,5-trisphosphate <=> ADP + 1D-myo-Inositol 1,4,5,6-tetrakisphosphate (R05800, EC 2.7.1.151). Catalysed by inositol-polyphosphate multikinase: IPMK.
* 1D-myo-Inositol 1,4,5,6-tetrakisphosphate => 1D-myo-Inositol 1,3,4,5,6-pentakisphosphate. ATP + 1D-myo-Inositol 1,4,5,6-tetrakisphosphate <=> ADP + 1D-myo-Inositol 1,3,4,5,6-pentakisphosphate (R05801, EC 2.7.1.151). Catalysed by inositol-polyphosphate multikinase: IPMK.
* 1-Phosphatidyl-D-myo-inositol 4,5-bisphosphate => 1-Phosphatidyl-1D-myo-inositol 4-phosphate. 1-Phosphatidyl-D-myo-inositol 4,5-bisphosphate + H2O <=> 1-Phosphatidyl-1D-myo-inositol 4-phosphate + Orthophosphate (R04404, EC 3.1.3.36). Catalysed by inositol polyphosphate 5-phosphatase INPP5B/F: OCRL (103590206), INPP5B (103605799); inositol polyphosphate 5-phosphatase INPP5E: INPP5E (103590868); synaptojanin: SYNJ1 (103599899), SYNJ2 (103602607).
* 1-Phosphatidyl-1D-myo-inositol 4-phosphate => 1-Phosphatidyl-1D-myo-inositol 3,4-bisphosphate. ATP + 1-Phosphatidyl-1D-myo-inositol 4-phosphate <=> ADP + 1-Phosphatidyl-1D-myo-inositol 3,4-bisphosphate (R05795, EC 2.7.1.154). Catalysed by phosphatidylinositol-4-phosphate 3-kinase: PIK3C2A (103590941), PIK3C2B (103594173), 103598708, 103605556; phosphoinositide-3-kinase regulatory subunit alpha/beta/delta: PIK3R3 (103585463), PIK3R2 (103593683), PIK3R1 (103608454).
* 1-Phosphatidyl-1D-myo-inositol 3,4-bisphosphate => 1-Phosphatidyl-1D-myo-inositol 3-phosphate. D-myo-Inositol 3,4-bisphosphate + H2O <=> 1D-myo-Inositol 3-phosphate + Orthophosphate (R04372, EC 3.1.3.66). Catalysed by inositol polyphosphate-4-phosphatase: INPP4B, INPP4A.
* 1-Phosphatidyl-1D-myo-inositol 3-phosphate => 1-Phosphatidyl-D-myo-inositol. 1-Phosphatidyl-1D-myo-inositol 3-phosphate + H2O <=> 1-Phosphatidyl-D-myo-inositol + Orthophosphate (R03363, EC 3.1.3.64, 3.1.3.67). Catalysed by myotubularin: MTM1; phosphatidylinositol-3,4,5-trisphosphate 3-phosphatase and dual-specificity protein phosphatase PTEN: PTEN (103592918).
* 1-Phosphatidyl-D-myo-inositol => 1-Phosphatidyl-1D-myo-inositol 3-phosphate. ATP + 1-Phosphatidyl-D-myo-inositol <=> ADP + 1-Phosphatidyl-1D-myo-inositol 3-phosphate (R03362, EC 2.7.1.137, 2.7.1.154). Catalysed by phosphatidylinositol 3-kinase: PIK3C3 (103603652); phosphatidylinositol-4-phosphate 3-kinase: PIK3C2A, PIK3C2B, 103598708, 103605556; phosphoinositide-3-kinase regulatory subunit alpha/beta/delta: PIK3R3, PIK3R2, PIK3R1.
* 1-Phosphatidyl-1D-myo-inositol 3-phosphate => 1-Phosphatidyl-1D-myo-inositol 3,5-bisphosphate. ATP + 1-Phosphatidyl-1D-myo-inositol 3-phosphate <=> ADP + 1-Phosphatidyl-1D-myo-inositol 3,5-bisphosphate (R05802, EC 2.7.1.150). Catalysed by 1-phosphatidylinositol-3-phosphate 5-kinase: 103599593.
* 1-Phosphatidyl-1D-myo-inositol 3,5-bisphosphate => 1-Phosphatidyl-1D-myo-inositol 5-phosphate. 1-Phosphatidyl-1D-myo-inositol 3,5-bisphosphate + H2O <=> 1-Phosphatidyl-1D-myo-inositol 5-phosphate + Orthophosphate (R10928, EC 3.1.3.95). Catalysed by myotubularin: MTM1; myotubularin-related protein 1/2: MTMR2 (103599299), MTMR1 (103603924); myotubularin-related protein 3/4: MTMR4 (103589318), MTMR3 (103589409); myotubularin-related protein 6/7/8: MTMR7 (103588744), MTMR6 (103589793), MTMR8 (103594536); myotubularin-related protein 14: MTMR14 (103594270).
* 1-Phosphatidyl-1D-myo-inositol 5-phosphate => 1-Phosphatidyl-D-myo-inositol 4,5-bisphosphate. ATP + 1-Phosphatidyl-1D-myo-inositol 5-phosphate <=> ADP + 1-Phosphatidyl-D-myo-inositol 4,5-bisphosphate (R05803, EC 2.7.1.149). Catalysed by 1-phosphatidylinositol-5-phosphate 4-kinase: PIP4K2A (103589381), PIP4K2C (103594206), PIP4K2B (103597026).
* 1-Phosphatidyl-D-myo-inositol 4,5-bisphosphate => Phosphatidylinositol-3,4,5-trisphosphate. ATP + 1-Phosphatidyl-D-myo-inositol 4,5-bisphosphate <=> ADP + Phosphatidylinositol-3,4,5-trisphosphate (R04545, EC 2.7.1.153). Catalysed by phosphatidylinositol-4,5-bisphosphate 3-kinase catalytic subunit alpha/beta/delta: PIK3CD (103586572), PIK3CA (103586784), PIK3CB (103587883); phosphoinositide-3-kinase regulatory subunit alpha/beta/delta: PIK3R3, PIK3R2, PIK3R1.
* Phosphatidylinositol-3,4,5-trisphosphate => 1-Phosphatidyl-D-myo-inositol 4,5-bisphosphate. Phosphatidylinositol-3,4,5-trisphosphate + H2O <=> 1-Phosphatidyl-D-myo-inositol 4,5-bisphosphate + Orthophosphate (R04513, EC 3.1.3.67). Catalysed by phosphatidylinositol-3,4,5-trisphosphate 3-phosphatase and dual-specificity protein phosphatase PTEN: PTEN.
* 1-Phosphatidyl-D-myo-inositol 4,5-bisphosphate => 1-Phosphatidyl-1D-myo-inositol 5-phosphate. 1-Phosphatidyl-D-myo-inositol 4,5-bisphosphate + H2O <=> 1-Phosphatidyl-1D-myo-inositol 5-phosphate + Orthophosphate (R08981, EC 3.1.3.78). Catalysed by phosphatidylinositol-4,5-bisphosphate 4-phosphatase: PIP4P2 (103599363), PIP4P1 (103605041).
* Phosphatidylinositol-3,4,5-trisphosphate => 1-Phosphatidyl-1D-myo-inositol 3,4-bisphosphate. Phosphatidylinositol-3,4,5-trisphosphate + H2O <=> 1-Phosphatidyl-1D-myo-inositol 3,4-bisphosphate + Orthophosphate (R09827, EC 3.1.3.36, 3.1.3.86). Catalysed by inositol polyphosphate 5-phosphatase INPP5B/F: OCRL, INPP5B; phosphatidylinositol-3,4,5-trisphosphate 5-phosphatase 1: INPP5D (103598056); phosphatidylinositol-3,4,5-trisphosphate 5-phosphatase 2: INPPL1 (103585872); inositol polyphosphate 5-phosphatase INPP5E: INPP5E; synaptojanin: SYNJ1, SYNJ2.
* 1-Phosphatidyl-1D-myo-inositol 3,4-bisphosphate => 1-Phosphatidyl-1D-myo-inositol 4-phosphate. 1-Phosphatidyl-1D-myo-inositol 3,4-bisphosphate + H2O <=> 1-Phosphatidyl-1D-myo-inositol 4-phosphate + Orthophosphate (R06875, EC 3.1.3.64). Catalysed by myotubularin: MTM1.
* 1-Phosphatidyl-1D-myo-inositol 4-phosphate => 1,2-Diacyl-sn-glycerol + 1D-myo-Inositol 1,4-bisphosphate. 1-Phosphatidyl-1D-myo-inositol 4-phosphate + H2O <=> 1D-myo-Inositol 1,4-bisphosphate + 1,2-Diacyl-sn-glycerol (R10952, EC 3.1.4.11). Catalysed by phosphatidylinositol phospholipase C, gamma-1: PLCG1; phosphatidylinositol phospholipase C, delta: PLCD4, PLCD3, PLCD1; phosphatidylinositol phospholipase C, beta: PLCB3, 103588545, 103591300, PLCB1, PLCB4; phosphatidylinositol phospholipase C, gamma-2: PLCG2; phosphatidylinositol phospholipase C, zeta: PLCZ1.
* 1-Phosphatidyl-1D-myo-inositol 4-phosphate => 1-Phosphatidyl-D-myo-inositol. 1-Phosphatidyl-1D-myo-inositol 4-phosphate + H2O <=> 1-Phosphatidyl-D-myo-inositol + Orthophosphate (R11680, EC 3.1.3.-). Catalysed by phosphatidylinositol 4-phosphatase: SACM1L (103595744); phosphatidylinositol 4-phosphatase: INPP5F (103597370).
* 1-Phosphatidyl-D-myo-inositol => 1-Phosphatidyl-1D-myo-inositol 5-phosphate. ATP + 1-Phosphatidyl-D-myo-inositol <=> ADP + 1-Phosphatidyl-1D-myo-inositol 5-phosphate (R10951, EC 2.7.1.150). Catalysed by 1-phosphatidylinositol-3-phosphate 5-kinase: 103599593.

## Other genes on the map
* 103583388: protein kinase C gamma type [K19663; EC 2.7.11.13]
* CALM1 (103588449): calmodulin [K02183]
* CALML4 (103591330): calmodulin-like protein 4 isoform X1 [K02183]
* PRKCB (103592574): protein kinase C beta type isoform X1 [K19662; EC 2.7.11.13]
* CALM3 (103592983): LOW QUALITY PROTEIN: calmodulin [K02183]
* 103597698: inositol 1,4,5-trisphosphate receptor type 3 [K04960]
* ITPR1 (103598637): inositol 1,4,5-trisphosphate receptor type 1 [K04958]
* PRKCG (103599669): protein kinase C gamma type [K19663; EC 2.7.11.13]
* CALML6 (103599723): LOW QUALITY PROTEIN: calmodulin-like protein 6 [K02183]
* PRKCA (103599847): protein kinase C alpha type [K02677; EC 2.7.11.13]
* 103601309: calmodulin-like protein 3 [K02183]
* CALML5 (103601310): calmodulin-like protein 5 [K02183]
* 103601992: calmodulin-like [K02183]
* BPNT2 (103604050): inositol monophosphatase 3 [K15759; EC 3.1.3.7]

## Compounds on the reference map, across all species
Calcium cation; myo-Inositol; CDP-diacylglycerol; Phosphatidate; 1,2-Diacyl-sn-glycerol; Inositol 1-phosphate; 1-Phosphatidyl-D-myo-inositol; Phytic acid; 1D-myo-Inositol 1,4-bisphosphate; 1D-myo-Inositol 1,3,4-trisphosphate; D-myo-Inositol 1,4,5-trisphosphate; 1D-myo-Inositol 1,3,4,5-tetrakisphosphate; 1-Phosphatidyl-1D-myo-inositol 4-phosphate; 1D-myo-Inositol 1,3,4,5,6-pentakisphosphate; myo-Inositol 4-phosphate; 1D-myo-Inositol 3-phosphate; D-myo-Inositol 1,3-bisphosphate; D-myo-Inositol 3,4-bisphosphate; 1D-myo-Inositol 1,3,4,6-tetrakisphosphate; 1-Phosphatidyl-1D-myo-inositol 3-phosphate; 1-Phosphatidyl-D-myo-inositol 4,5-bisphosphate; Phosphatidylinositol-3,4,5-trisphosphate; 1-Diphosinositol pentakisphosphate; 5-PP-InsP5; 1-Phosphatidyl-1D-myo-inositol 3,4-bisphosphate; 1D-myo-Inositol 1,4,5,6-tetrakisphosphate; 1-Phosphatidyl-1D-myo-inositol 3,5-bisphosphate; 1-Phosphatidyl-1D-myo-inositol 5-phosphate; 1D-myo-Inositol 1,5-bis(diphosphate) 2,3,4,6-tetrakisphosphate

## Related pathways
* Calcium signaling pathway; Endocytosis; PI3K-Akt signaling pathway; Focal adhesion
